# Protein homeostasis > proteolysis > serine-type peptidase activities > S8-class protease (subtilisin) families > protease (SBT6.2)

Organism: Anthoceros agrestis
Source: MapMan bin assignment (PLAZA 5.0)

Genes assigned to this bin (1):
- AagrBONN_evm.TU.Sc2ySwM_344.3434

Identifier: 19.4.2.1.7
Parent bin: Protein homeostasis > proteolysis > serine-type peptidase activities > S8-class protease (subtilisin) families
